One subsystem of AGORA2 Clostridium paraputrificum ERR1022469, a genome-scale metabolic model of Clostridium paraputrificum ERR1022469, version 2.01: 4 reactions and 4 genes.

reaction | equation | compartment | EC | gene rule | PMID
Aminobutyraldehyde Dehydrogenase | 4-Aminobutanal + H2O + NAD+ → 4-Aminobutanoate + 2 H+ + NADH | cytosol | 1.2.1.-, 1.2.1.19, 1.2.1.3 | ERR1022469.contigs.RAST.CDS.7211 or ERR1022469.contigs.RAST.CDS.1790 | -
4-Aminobutyraldehyde:nad[c]+ oxidoreductase | 4-Aminobutanal + H2O + NADP+ ⇌ 4-Aminobutanoate + 2 H+ + NADPH | cytosol | 1.2.1.3 | ERR1022469.contigs.RAST.CDS.1790 or ERR1022469.contigs.RAST.CDS.7211 | -
Aspartate 1-Decarboxylase | L-aspartate + H+ → beta-alanine + CO2 | cytosol | 4.1.1.11, 4.1.1.15 | ERR1022469.contigs.RAST.CDS.5188 or ERR1022469.contigs.RAST.CDS.6738 | -
Beta-Aminopropion Aldehyde:NAD+ Oxidoreductase | beta-Aminopropion aldehyde + H2O + NAD+ → beta-alanine + 2 H+ + NADH | cytosol | - | ERR1022469.contigs.RAST.CDS.1790 or ERR1022469.contigs.RAST.CDS.7211 | -

Genes: ERR1022469.contigs.RAST.CDS.7211, ERR1022469.contigs.RAST.CDS.1790, ERR1022469.contigs.RAST.CDS.5188, ERR1022469.contigs.RAST.CDS.6738

Subsystem: Beta-alanine metabolism